# Starch and sucrose metabolism - Janibacter indicus
KEGG pathway jte00500
Organism: Janibacter indicus (Prokaryotes > Bacteria > Actinomycetota > Janibacter)
The steps and any description are KEGG's general ones. This genome's genes are matched to them by orthology.
Class: Metabolism > Carbohydrate metabolism

Trehalose biosynthesis, D-glucose-1P => trehalose (module M00565, partly present):
Step 1: D-Glucose 1-phosphate => ADP-glucose. ATP + D-Glucose 1-phosphate <=> Diphosphate + ADP-glucose (R00948, EC 2.7.7.27). Catalysed by glucose-1-phosphate adenylyltransferase: ASJ30_06930, ASJ30_08120.
Step 2: ADP-glucose => Amylose. Reaction R02421. No gene is listed for this step.
Step 3: Amylose <=> Starch (R02110, EC 2.4.1.18). Catalysed by 1,4-alpha-glucan branching enzyme: ASJ30_04395.
Step 4: Starch => Maltodextrin. Starch + n H2O <=> (n+1) Maltodextrin (R11261, EC 3.2.1.68). Catalysed by isoamylase: ASJ30_04415.
Step 5: Maltodextrin <=> 1-alpha-D-[(1->4)-alpha-D-Glucosyl](n-1)-alpha-D-glucopyranoside. Reaction R01824. No gene is listed for this step.
Step 6: 1-alpha-D-[(1->4)-alpha-D-Glucosyl](n-1)-alpha-D-glucopyranoside => alpha,alpha-Trehalose. Reaction R11256. No gene is listed for this step.

Glycogen degradation, glycogen => glucose-6P (module M00855, partly present):
Step 1: Starch => D-Glucose 1-phosphate. Starch + Orthophosphate <=> Amylose + D-Glucose 1-phosphate (R02111, EC 2.4.1.1). Catalysed by glycogen phosphorylase: ASJ30_04410; 4-alpha-glucanotransferase: ASJ30_03305.
Step 2: D-Glucose 1-phosphate <=> D-Glucose 6-phosphate (R08639, EC 5.4.2.2). Catalysed by phosphoglucomutase: ASJ30_14250.

Further reactions:
* D-Glucose 1-phosphate => UDP-glucose. UTP + D-Glucose 1-phosphate <=> Diphosphate + UDP-glucose (R00289, EC 2.7.7.9). Catalysed by UTP--glucose-1-phosphate uridylyltransferase: ASJ30_02105.
* D-Glucose => D-Glucose 6-phosphate. ATP + D-Glucose <=> ADP + D-Glucose 6-phosphate (R00299, EC 2.7.1.2). Catalysed by glucokinase: ASJ30_06645, ASJ30_06650.
* D-Glucose 6-phosphate <=> D-Fructose 6-phosphate (R00771, EC 5.3.1.9). Catalysed by glucose-6-phosphate isomerase: ASJ30_08270.
* UDP-glucose + D-Glucose 6-phosphate => alpha,alpha'-Trehalose 6-phosphate. UDP-glucose + alpha-D-Glucose 6-phosphate <=> UDP + alpha,alpha'-Trehalose 6-phosphate (R02737, EC 2.4.1.15). Catalysed by trehalose 6-phosphate synthase: ASJ30_01660.
* alpha,alpha'-Trehalose 6-phosphate => alpha,alpha-Trehalose. alpha,alpha'-Trehalose 6-phosphate + H2O <=> alpha,alpha-Trehalose + Orthophosphate (R02778, EC 3.1.3.12). Catalysed by trehalose 6-phosphate phosphatase: ASJ30_01655.
* D-Glucose 1-phosphate + ADP-glucose => alpha-Maltose 1-phosphate. ADP-glucose + D-Glucose 1-phosphate <=> ADP + alpha-Maltose 1-phosphate (R11530, EC 2.4.1.342). Catalysed by alpha-maltose-1-phosphate synthase: ASJ30_08115.
* alpha-Maltose 1-phosphate => Amylose. alpha-Maltose 1-phosphate + Amylose(n) <=> Orthophosphate + Amylose(n+2) (R09994, EC 2.4.99.16). Catalysed by starch synthase (maltosyl-transferring): ASJ30_04405.
* Maltose => D-Glucose. Maltose + H2O <=> 2 D-Glucose (R00028, EC 3.2.1.20). Catalysed by alpha-glucosidase: ASJ30_10460.
* Maltose => D-Glucose + Amylose. Amylose + n D-Glucose <=> n Maltose (R05196, EC 2.4.1.25). Catalysed by 4-alpha-glucanotransferase: ASJ30_03305.
* Maltose => alpha-Maltose 1-phosphate. ATP + Maltose <=> ADP + alpha-Maltose 1-phosphate (R09945, EC 2.7.1.175). Catalysed by maltokinase: ASJ30_04400.
* Sucrose => D-Glucose + D-Fructose. Sucrose + H2O <=> D-Fructose + D-Glucose (R00801, EC 3.2.1.20). Catalysed by alpha-glucosidase: ASJ30_10460.
* D-Fructose => D-Fructose 6-phosphate. ATP + D-Fructose <=> ADP + D-Fructose 6-phosphate (R00760, EC 2.7.1.4). Catalysed by fructokinase: ASJ30_03065.
